Organism: Oryza nivara

Inferred computationally, by protein orthology, from the curated rice pathway; names of forms and residue numbers follow that pathway's proteins.

Steps in order:

Step 1: L-Glu converts to NAcGlu
Inputs: L-Glu + Ac-CoA
Outputs: NAcGlu + CoA-SH
Takes place in: plastid stroma
Catalysed by: ONIVA10G14290, L-glutamate N-acetyltransferase activity, acting on acetyl-CoA as donor (EC 2.3.1.1)
Where:
  L-Glu = L-glutamate(1-)
  Ac-CoA = acetyl-CoA(4-)
  NAcGlu = N-acetyl-L-glutamic acid
  CoA-SH = coenzyme A(4-)
Leads to: step 2

Step 2: Conversion of NAcGlu to N-acetylglutamyl phosphate
Inputs: NAcGlu + ATP
Outputs: N-acetylglutamyl-phosphate + ADP
Takes place in: plastid stroma
Catalysed by: Acetylglutamate kinase, acetylglutamate kinase activity (EC 2.7.2.8)
Where:
  N-acetylglutamyl-phosphate = N-acetyl-L-gamma-glutamyl phosphate
  Acetylglutamate kinase = any of ONIVA02G29020, ONIVA04G19110
Leads to: step 3

Step 3: Conversion of N-acetylglutamyl phosphate to N-acetyl-L-glutamate-5-semialdehyde
Inputs: N-acetylglutamyl-phosphate + NADPH
Outputs: N-acetyl-L-glutamate 5-semialdehyde + NADP+ + Pi
Takes place in: plastid stroma
Catalysed by: N-acetyl-gamma-glutamyl-phosphate reductase, N-acetyl-gamma-glutamyl-phosphate reductase (NADP+) activity (EC 1.2.1.38)
Where:
  N-acetyl-L-glutamate 5-semialdehyde = 2-acetamido-5-oxopentanoic acid
  N-acetyl-gamma-glutamyl-phosphate reductase = any of ONIVA10G16200, ONIVA03G27190
Leads to: step 4

Step 4: Conversion of L-Glu to N-acetyl-L-ornithine
Inputs: L-Glu + N-acetyl-L-glutamate 5-semialdehyde
Outputs: N-acetyl-L-ornithine + 2OG
Takes place in: plastid stroma
Catalysed by: acetylornithine transaminase, aspartate-semialdehyde dehydrogenase (NADP+) activity (EC 1.2.1.11)
Where:
  N-acetyl-L-ornithine = N(2)-acetyl-L-ornithine
  2OG = 2-oxoglutarate(2-)
  acetylornithine transaminase = any of ONIVA05G01990, ONIVA07G11340
Leads to: step 5, step 6

Step 5: Synthesis of L-Ornithine catalyzed by acetyltransferase
Inputs: N-acetyl-L-ornithine + L-Glu
Outputs: L-Orn + NAcGlu
Takes place in: plastid stroma
Catalysed by: ONIVA01G18560, L-glutamate N-acetyltransferase activity, acting on acetyl-L-ornithine as donor (EC 2.3.1.35)
Where:
  L-Orn = L-ornithinium(1+)
Leads to: step 7
Leads on, in another pathway, to: ornithine carbamoyltransferase; Ornithine carbamoyltransferase; ornithine carbamoyltransferase (L-ornithine to L-citrulline)

Step 6: Synthesis of L-Ornithine catalyzed by deacetylase
Inputs: N-acetyl-L-ornithine + H2O
Outputs: L-Orn + CH3COO-
Takes place in: plastid stroma
Catalysed by: ONIVA02G16560, acetylornithine deacetylase activity (EC 3.5.1.16)
Where:
  CH3COO- = acetic acid
Leads to: step 7
Leads on, in another pathway, to: ornithine carbamoyltransferase; ornithine carbamoyltransferase (L-ornithine to L-citrulline)

Step 7: Conversion of L-Ornithine to L-citrulline
Inputs: L-Orn + CAP
Outputs: L-Cit + Pi
Takes place in: plastid stroma
Catalysed by: ONIVA02G32180, ornithine carbamoyltransferase activity (EC 2.1.3.3)
Where:
  CAP = carbamoyl phosphate
  L-Cit = L-citrulline zwitterion
Follows, from another pathway: arginase
Leads to: step 8

Step 8: Conversion of L-citrulline to L-argininosuccinate
Inputs: L-Asp + L-Cit + ATP
Outputs: N-(L-Arginino)succinate + PPi + adenosine 5'-monophosphate
Takes place in: plastid stroma
Catalysed by: ONIVA12G06710, argininosuccinate synthase activity (EC 6.3.4.5)
Where:
  L-Asp = L-aspartate(1-)
  N-(L-Arginino)succinate = (N(omega)-L-arginino)succinate(1-)

Genes (11): ONIVA01G18560, ONIVA02G16560, ONIVA02G29020, ONIVA02G32180, ONIVA03G27190, ONIVA04G19110, ONIVA05G01990, ONIVA07G11340, ONIVA10G14290, ONIVA10G16200, ONIVA12G06710

Pathway: Arginine biosynthesis
Plant Reactome R-ONI-1119263; GO: obsolete L-arginine biosynthetic process via ornithine (GO:0042450)

Parent pathway: Amino acid biosynthesis